Organism: Rattus norvegicus (translated from human by orthology)

Regulation collected from pathway and interaction resources:
1. Eif2b4 activates [this gene product] [HINT, SPIKE, Wang; PMID 29599213, 29599245, 31048491, 31048492, 33220178, 33688831, 34103529, 34876554, 34876589, 35416150, 37945896, 16189514]
2. Eif2b1 activates [this gene product] [HINT, IntAct, SPIKE, Wang; PMID 17353931, 29599245, 33961781, 17145710]
3. Eif2b2 activates [this gene product] [HINT, SPIKE, Wang; PMID 31048492, 33961781, 16189514]
4. Eif2s1 (Eukaryotic translation initiation factor 2 subunit 1) inhibits [this gene product] [HINT, HPRD, KEGG-MEDICUS; PMID 31048492, 16288713]
5. Gsk3b inhibits [this gene product] [SIGNOR; PMID 21798082]
6. Myc (Myc proto-oncogene protein) activates [this gene product] [SPIKE; PMID 17093053]
7. A0A0G2JSI8 regulates transcription of [this gene product] [HTRIdb; PMID 20610535]
8. Foxp3 regulates transcription of [this gene product] [HTRIdb; PMID 20554955]
9. Binding partners, no direction known: F7F9K9 [HPRD, SPIKE; PMID 16169070]; Golm1 [HPRD, SPIKE; PMID 16169070]; Stc2 [HPRD, SPIKE; PMID 16169070]

Target: Eif2b3
Identifier: A0A8I5Y606